A KEGG organism pathway
Organism: Halapricum salinum (Prokaryotes > Archaea > Methanobacteriota > Halapricum)
The steps and any description are KEGG's general ones. This genome's genes are matched to them by orthology.

Reaction sequence 1 (genes listed for only part of it)
1) D-Mannose => D-Mannose 6-phosphate. Reaction R01326. No gene is listed for this step.
2) D-Mannose 6-phosphate <=> D-Mannose 1-phosphate (R01818, EC 5.4.2.8). Catalysed by phosphomannomutase / phosphoglucomutase: glmM (DV733_07335).
3) D-Mannose 1-phosphate => GDP-mannose. GTP + D-Mannose 1-phosphate <=> Diphosphate + GDP-mannose (R00885, EC 2.7.7.13). Catalysed by mannose-1-phosphate guanylyltransferase: DV733_15545.

Further reactions
* D-Fructose => D-Fructose 6-phosphate. ATP + D-Fructose <=> ADP + D-Fructose 6-phosphate (R00760, EC 2.7.1.4). Catalysed by fructokinase: DV733_06355.
* D-Fructose 1,6-bisphosphate => D-Fructose 6-phosphate. D-Fructose 1,6-bisphosphate + H2O <=> D-Fructose 6-phosphate + Orthophosphate (R00762, EC 3.1.3.11). Catalysed by fructose-1,6-bisphosphatase I: DV733_14145, DV733_11480.
* D-Fructose 1,6-bisphosphate <=> D-Glyceraldehyde 3-phosphate. D-Fructose 1,6-bisphosphate <=> Glycerone phosphate + D-Glyceraldehyde 3-phosphate (R01068, EC 4.1.2.13). Catalysed by fructose-bisphosphate aldolase, class II: DV733_16775; fructose-bisphosphate aldolase / 2-amino-3,7-dideoxy-D-threo-hept-6-ulosonate synthase: DV733_05035.
* D-Glyceraldehyde 3-phosphate <=> Glycerone phosphate (R01015, EC 5.3.1.1). Catalysed by triosephosphate isomerase (TIM): tpiA (DV733_00605).
* D-Fructose 1-phosphate <=> Glycerone phosphate + D-Glyceraldehyde (R02568, EC 4.1.2.13). Catalysed by fructose-bisphosphate aldolase, class II: DV733_16775; fructose-bisphosphate aldolase / 2-amino-3,7-dideoxy-D-threo-hept-6-ulosonate synthase: DV733_05035.
* D-Fructose 1-phosphate => D-Fructose 1,6-bisphosphate. ATP + D-Fructose 1-phosphate <=> ADP + D-Fructose 1,6-bisphosphate (R13203, EC 2.7.1.56). Catalysed by 1-phosphofructokinase: DV733_10200, DV733_13470.

Name of this pathway: Fructose and mannose metabolism - Halapricum salinum
KEGG pathway hsn00051
Class: Metabolism > Carbohydrate metabolism
